Cysteine biosynthesis in Picosynechococcus sp. PCC 7002

Genome GCF_000019485.1 (Cyanobacteriota); 6 of 8 orthologous groups present.

- MET3, Sulfate adenylyltransferase small subunit (COG2046; EC 2.7.7.4): SYNPCC7002_RS06720 (WP_012306963.1, 388 aa)
- CysC, Adenylylsulfate kinase (COG0529; EC 2.7.1.25): SYNPCC7002_RS07490 (WP_012307108.1, 177 aa)
- CysH, Phosphoadenylyl sulfate (PAPS) reductase (COG0175; EC 1.8.4.8): SYNPCC7002_RS07505 (WP_086459459.1, 278 aa)
- CysI, Sulfite reductase beta subunit (hemoprotein) (COG0155; EC 1.8.1.2): SYNPCC7002_RS09150 (WP_012307438.1, 519 aa), SYNPCC7002_RS13040 (WP_012308224.1, 775 aa)
- CysE, Serine acetyltransferase (COG1045; EC 2.3.1.30): SYNPCC7002_RS08240 (WP_012307259.1, 245 aa)
- CysK, Cysteine synthase (COG0031; EC 2.5.1.47): SYNPCC7002_RS01225 (WP_012305882.1, 319 aa), SYNPCC7002_RS04875 (WP_012306603.1, 325 aa)
Not found in this genome: CysN (COG2895), CysJ (COG0369)
